L-alanine degradation via dehydrogenase pathway in Boudabousia liubingyangii

Class: Amino-acid degradation. Proteins placed by automatic annotation (unreviewed entries).

Sub-pathway: NH(3) and pyruvate from L-alanine
Step 1 of 1: alanine dehydrogenase (EC 1.4.1.1). Genes: BSR29_05175 (A0A1Q5PLG2)
  L-alanine + NAD(+) + H2O = pyruvate + NH4(+) + NADH + H(+) [RHEA:18405]
